Thymidylate biosynthesis in Actinokineospora UTMC 2448

Genome GCF_024760565.1 (Actinomycetota); 4 of 7 orthologous groups present.

- Dcd, dCTP deaminase (COG0717; EC 3.5.4.13): Actkin_RS31840 (WP_189209128.1, 193 aa)
- Dut, dUTP pyrophosphatase (dUTPase) (COG0756; EC 3.6.1.23): Actkin_RS08500 (WP_189213223.1, 158 aa)
- ThyX, Thymidylate synthase, FAD-dependent (COG1351; EC 2.1.1.148): Actkin_RS23845 (WP_189211633.1, 250 aa)
- Tmk, Thymidylate kinase (COG0125; EC 2.7.4.9): Actkin_RS01550 (WP_258907825.1, 659 aa), Actkin_RS21870 (WP_258904081.1, 208 aa), Actkin_RS27585 (WP_189209809.1, 209 aa)
Not found in this genome: NrdD (COG1328), Dut2 (COG4508), ThyA (COG0207)
